Regulon: Thhalv10001758m.g targets
Species: Eutrema salsugineum
Database: PlantRegMap
Method: promoter scan with the factor's binding motif, no further support

Genes with the motif in their promoter (842):
Thhalv10000009m.g Thhalv10000018m.g Thhalv10000028m.g Thhalv10000037m.g Thhalv10000057m.g Thhalv10000074m.g Thhalv10000075m.g Thhalv10000084m.g Thhalv10000086m.g Thhalv10000112m.g Thhalv10000123m.g Thhalv10000139m.g Thhalv10000176m.g Thhalv10000202m.g Thhalv10000218m.g Thhalv10000222m.g Thhalv10000237m.g Thhalv10000257m.g Thhalv10000258m.g Thhalv10000330m.g Thhalv10000352m.g Thhalv10000361m.g Thhalv10000369m.g Thhalv10000377m.g Thhalv10000456m.g
Thhalv10000538m.g Thhalv10000558m.g Thhalv10000568m.g Thhalv10000573m.g Thhalv10000673m.g Thhalv10000678m.g Thhalv10000685m.g Thhalv10000726m.g Thhalv10000728m.g Thhalv10000730m.g Thhalv10000748m.g Thhalv10000750m.g Thhalv10000790m.g Thhalv10000793m.g Thhalv10000816m.g Thhalv10000828m.g Thhalv10000838m.g Thhalv10000844m.g Thhalv10000853m.g Thhalv10000920m.g Thhalv10001059m.g Thhalv10001160m.g Thhalv10001175m.g Thhalv10001207m.g Thhalv10001320m.g
Thhalv10001457m.g Thhalv10001463m.g Thhalv10001469m.g Thhalv10001514m.g Thhalv10001541m.g Thhalv10001598m.g Thhalv10001616m.g Thhalv10001716m.g Thhalv10001790m.g Thhalv10001792m.g Thhalv10001802m.g Thhalv10001822m.g Thhalv10001825m.g Thhalv10001839m.g Thhalv10001847m.g Thhalv10001917m.g Thhalv10001954m.g Thhalv10002018m.g Thhalv10002020m.g Thhalv10002053m.g Thhalv10002064m.g Thhalv10002095m.g Thhalv10002173m.g Thhalv10002180m.g Thhalv10002193m.g
Thhalv10002232m.g Thhalv10002233m.g Thhalv10002264m.g Thhalv10002275m.g Thhalv10002323m.g Thhalv10002333m.g Thhalv10002411m.g Thhalv10002440m.g Thhalv10002461m.g Thhalv10002491m.g Thhalv10002494m.g Thhalv10002518m.g Thhalv10002537m.g Thhalv10002559m.g Thhalv10002599m.g Thhalv10002675m.g Thhalv10002690m.g Thhalv10002749m.g Thhalv10002769m.g Thhalv10002771m.g Thhalv10002792m.g Thhalv10002806m.g Thhalv10002826m.g Thhalv10002828m.g Thhalv10002847m.g
Thhalv10002852m.g Thhalv10002902m.g Thhalv10002913m.g Thhalv10002948m.g Thhalv10002972m.g Thhalv10003028m.g Thhalv10003043m.g Thhalv10003071m.g Thhalv10003072m.g Thhalv10003166m.g Thhalv10003186m.g Thhalv10003204m.g Thhalv10003309m.g Thhalv10003357m.g Thhalv10003360m.g Thhalv10003389m.g Thhalv10003431m.g Thhalv10003517m.g Thhalv10003552m.g Thhalv10003608m.g Thhalv10003632m.g Thhalv10003670m.g Thhalv10003682m.g Thhalv10003732m.g Thhalv10003736m.g
Thhalv10003773m.g Thhalv10003797m.g Thhalv10003823m.g Thhalv10003900m.g Thhalv10003986m.g Thhalv10004002m.g Thhalv10004003m.g Thhalv10004078m.g Thhalv10004164m.g Thhalv10004173m.g Thhalv10004260m.g Thhalv10004346m.g Thhalv10004426m.g Thhalv10004442m.g Thhalv10004564m.g Thhalv10004611m.g Thhalv10004705m.g Thhalv10004753m.g Thhalv10004797m.g Thhalv10004835m.g Thhalv10004874m.g Thhalv10004927m.g Thhalv10004987m.g Thhalv10005014m.g Thhalv10005016m.g
Thhalv10005026m.g Thhalv10005035m.g Thhalv10005037m.g Thhalv10005075m.g Thhalv10005136m.g Thhalv10005153m.g Thhalv10005170m.g Thhalv10005235m.g Thhalv10005252m.g Thhalv10005293m.g Thhalv10005317m.g Thhalv10005330m.g Thhalv10005348m.g Thhalv10005362m.g Thhalv10005405m.g Thhalv10005426m.g Thhalv10005436m.g Thhalv10005455m.g Thhalv10005562m.g Thhalv10005616m.g Thhalv10005693m.g Thhalv10005810m.g Thhalv10005832m.g Thhalv10006060m.g Thhalv10006082m.g
Thhalv10006087m.g Thhalv10006107m.g Thhalv10006151m.g Thhalv10006200m.g Thhalv10006276m.g Thhalv10006281m.g Thhalv10006291m.g Thhalv10006315m.g Thhalv10006362m.g Thhalv10006381m.g Thhalv10006406m.g Thhalv10006422m.g Thhalv10006472m.g Thhalv10006474m.g Thhalv10006479m.g Thhalv10006492m.g Thhalv10006523m.g Thhalv10006599m.g Thhalv10006600m.g Thhalv10006630m.g Thhalv10006633m.g Thhalv10006636m.g Thhalv10006642m.g Thhalv10006680m.g Thhalv10006733m.g
Thhalv10006793m.g Thhalv10006798m.g Thhalv10006816m.g Thhalv10006826m.g Thhalv10006998m.g Thhalv10007194m.g Thhalv10007278m.g Thhalv10007283m.g Thhalv10007287m.g Thhalv10007293m.g Thhalv10007356m.g Thhalv10007372m.g Thhalv10007409m.g Thhalv10007427m.g Thhalv10007436m.g Thhalv10007451m.g Thhalv10007501m.g Thhalv10007532m.g Thhalv10007545m.g Thhalv10007586m.g Thhalv10007602m.g Thhalv10007619m.g Thhalv10007648m.g Thhalv10007651m.g Thhalv10007712m.g
Thhalv10007728m.g Thhalv10007745m.g Thhalv10007795m.g Thhalv10007811m.g Thhalv10007840m.g Thhalv10007899m.g Thhalv10007949m.g Thhalv10007964m.g Thhalv10007996m.g Thhalv10008041m.g Thhalv10008074m.g Thhalv10008144m.g Thhalv10008200m.g Thhalv10008201m.g Thhalv10008273m.g Thhalv10008304m.g Thhalv10008312m.g Thhalv10008352m.g Thhalv10008381m.g Thhalv10008383m.g Thhalv10008386m.g Thhalv10008398m.g Thhalv10008406m.g Thhalv10008540m.g Thhalv10008580m.g
Thhalv10008638m.g Thhalv10008668m.g Thhalv10008690m.g Thhalv10008752m.g Thhalv10008779m.g Thhalv10008838m.g Thhalv10008860m.g Thhalv10008878m.g Thhalv10008981m.g Thhalv10009025m.g Thhalv10009035m.g Thhalv10009108m.g Thhalv10009132m.g Thhalv10009172m.g Thhalv10009214m.g Thhalv10009232m.g Thhalv10009321m.g Thhalv10009358m.g Thhalv10009402m.g Thhalv10009411m.g Thhalv10009435m.g Thhalv10009436m.g Thhalv10009440m.g Thhalv10009515m.g Thhalv10009580m.g
Thhalv10009585m.g Thhalv10009596m.g Thhalv10009621m.g Thhalv10009711m.g Thhalv10009727m.g Thhalv10009763m.g Thhalv10009810m.g Thhalv10009815m.g Thhalv10009838m.g Thhalv10009897m.g Thhalv10009902m.g Thhalv10009912m.g Thhalv10009916m.g Thhalv10009924m.g Thhalv10009943m.g Thhalv10009969m.g Thhalv10010005m.g Thhalv10010075m.g Thhalv10010099m.g Thhalv10010148m.g Thhalv10010178m.g Thhalv10010194m.g Thhalv10010198m.g Thhalv10010260m.g Thhalv10010353m.g
Thhalv10010385m.g Thhalv10010397m.g Thhalv10010561m.g Thhalv10010580m.g Thhalv10010589m.g Thhalv10010616m.g Thhalv10010675m.g Thhalv10010679m.g Thhalv10010713m.g Thhalv10010890m.g Thhalv10010899m.g Thhalv10010924m.g Thhalv10010930m.g Thhalv10010938m.g Thhalv10010945m.g Thhalv10010952m.g Thhalv10011028m.g Thhalv10011035m.g Thhalv10011063m.g Thhalv10011064m.g Thhalv10011083m.g Thhalv10011143m.g Thhalv10011254m.g Thhalv10011262m.g Thhalv10011267m.g
Thhalv10011307m.g Thhalv10011323m.g Thhalv10011333m.g Thhalv10011343m.g Thhalv10011362m.g Thhalv10011432m.g Thhalv10011481m.g Thhalv10011490m.g Thhalv10011495m.g Thhalv10011512m.g Thhalv10011513m.g Thhalv10011551m.g Thhalv10011692m.g Thhalv10011711m.g Thhalv10011714m.g Thhalv10011752m.g Thhalv10011754m.g Thhalv10011762m.g Thhalv10011812m.g Thhalv10011913m.g Thhalv10011948m.g Thhalv10011965m.g Thhalv10012009m.g Thhalv10012053m.g Thhalv10012185m.g
Thhalv10012218m.g Thhalv10012241m.g Thhalv10012244m.g Thhalv10012245m.g Thhalv10012277m.g Thhalv10012298m.g Thhalv10012358m.g Thhalv10012368m.g Thhalv10012378m.g Thhalv10012394m.g Thhalv10012400m.g Thhalv10012428m.g Thhalv10012507m.g Thhalv10012547m.g Thhalv10012568m.g Thhalv10012619m.g Thhalv10012621m.g Thhalv10012625m.g Thhalv10012629m.g Thhalv10012647m.g Thhalv10012709m.g Thhalv10012771m.g Thhalv10012922m.g Thhalv10012944m.g Thhalv10012955m.g
Thhalv10012958m.g Thhalv10013015m.g Thhalv10013047m.g Thhalv10013049m.g Thhalv10013076m.g Thhalv10013125m.g Thhalv10013211m.g Thhalv10013212m.g Thhalv10013226m.g Thhalv10013240m.g Thhalv10013314m.g Thhalv10013367m.g Thhalv10013420m.g Thhalv10013484m.g Thhalv10013620m.g Thhalv10013686m.g Thhalv10013783m.g Thhalv10013809m.g Thhalv10013823m.g Thhalv10013971m.g Thhalv10013997m.g Thhalv10014005m.g Thhalv10014038m.g Thhalv10014041m.g Thhalv10014093m.g
Thhalv10014116m.g Thhalv10014122m.g Thhalv10014149m.g Thhalv10014152m.g Thhalv10014227m.g Thhalv10014245m.g Thhalv10014276m.g Thhalv10014289m.g Thhalv10014318m.g Thhalv10014336m.g Thhalv10014368m.g Thhalv10014430m.g Thhalv10014433m.g Thhalv10014436m.g Thhalv10014503m.g Thhalv10014552m.g Thhalv10014627m.g Thhalv10014640m.g Thhalv10014766m.g Thhalv10014778m.g Thhalv10014794m.g Thhalv10014839m.g Thhalv10014876m.g Thhalv10014911m.g Thhalv10014956m.g
Thhalv10014988m.g Thhalv10015005m.g Thhalv10015186m.g Thhalv10015286m.g Thhalv10015290m.g Thhalv10015323m.g Thhalv10015367m.g Thhalv10015376m.g Thhalv10015396m.g Thhalv10015443m.g Thhalv10015461m.g Thhalv10015480m.g Thhalv10015490m.g Thhalv10015515m.g Thhalv10015518m.g Thhalv10015533m.g Thhalv10015576m.g Thhalv10015638m.g Thhalv10015654m.g Thhalv10015683m.g Thhalv10015695m.g Thhalv10015698m.g Thhalv10015722m.g Thhalv10015731m.g Thhalv10015762m.g
Thhalv10015792m.g Thhalv10015803m.g Thhalv10015814m.g Thhalv10015882m.g Thhalv10015904m.g Thhalv10016036m.g Thhalv10016052m.g Thhalv10016065m.g Thhalv10016144m.g Thhalv10016160m.g Thhalv10016239m.g Thhalv10016260m.g Thhalv10016383m.g Thhalv10016463m.g Thhalv10016471m.g Thhalv10016481m.g Thhalv10016520m.g Thhalv10016567m.g Thhalv10016782m.g Thhalv10017019m.g Thhalv10017144m.g Thhalv10017205m.g Thhalv10017206m.g Thhalv10017249m.g Thhalv10017356m.g
Thhalv10017362m.g Thhalv10017367m.g Thhalv10017384m.g Thhalv10017414m.g Thhalv10017424m.g Thhalv10017429m.g Thhalv10017440m.g Thhalv10017484m.g Thhalv10017547m.g Thhalv10017559m.g Thhalv10017661m.g Thhalv10017677m.g Thhalv10017689m.g Thhalv10017725m.g Thhalv10017726m.g Thhalv10017741m.g Thhalv10017837m.g Thhalv10017887m.g Thhalv10017896m.g Thhalv10017907m.g Thhalv10017922m.g Thhalv10017945m.g Thhalv10017976m.g Thhalv10018033m.g Thhalv10018064m.g
Thhalv10018075m.g Thhalv10018091m.g Thhalv10018093m.g Thhalv10018116m.g Thhalv10018118m.g Thhalv10018175m.g Thhalv10018192m.g Thhalv10018193m.g Thhalv10018285m.g Thhalv10018349m.g Thhalv10018366m.g Thhalv10018391m.g Thhalv10018403m.g Thhalv10018478m.g Thhalv10018556m.g Thhalv10018583m.g Thhalv10018649m.g Thhalv10018652m.g Thhalv10018712m.g Thhalv10018745m.g Thhalv10018796m.g Thhalv10018850m.g Thhalv10019031m.g Thhalv10019098m.g Thhalv10019136m.g
Thhalv10019186m.g Thhalv10019233m.g Thhalv10019268m.g Thhalv10019272m.g Thhalv10019297m.g Thhalv10019307m.g Thhalv10019322m.g Thhalv10019334m.g Thhalv10019398m.g Thhalv10019411m.g Thhalv10019419m.g Thhalv10019430m.g Thhalv10019468m.g Thhalv10019473m.g Thhalv10019475m.g Thhalv10019520m.g Thhalv10019628m.g Thhalv10019632m.g Thhalv10019634m.g Thhalv10019658m.g Thhalv10019665m.g Thhalv10019685m.g Thhalv10019703m.g Thhalv10019735m.g Thhalv10019757m.g
Thhalv10019798m.g Thhalv10019809m.g Thhalv10019824m.g Thhalv10019828m.g Thhalv10019861m.g Thhalv10019896m.g Thhalv10020094m.g Thhalv10020103m.g Thhalv10020134m.g Thhalv10020178m.g Thhalv10020198m.g Thhalv10020200m.g Thhalv10020240m.g Thhalv10020247m.g Thhalv10020273m.g Thhalv10020286m.g Thhalv10020287m.g Thhalv10020379m.g Thhalv10020409m.g Thhalv10020429m.g Thhalv10020435m.g Thhalv10020479m.g Thhalv10020503m.g Thhalv10020660m.g Thhalv10020736m.g
Thhalv10020746m.g Thhalv10020825m.g Thhalv10020846m.g Thhalv10020849m.g Thhalv10020869m.g Thhalv10020897m.g Thhalv10020925m.g Thhalv10020929m.g Thhalv10020963m.g Thhalv10021033m.g Thhalv10021050m.g Thhalv10021117m.g Thhalv10021118m.g Thhalv10021125m.g Thhalv10021206m.g Thhalv10021266m.g Thhalv10021272m.g Thhalv10021274m.g Thhalv10021309m.g Thhalv10021377m.g Thhalv10021479m.g Thhalv10021534m.g Thhalv10021565m.g Thhalv10021598m.g Thhalv10021610m.g
Thhalv10021621m.g Thhalv10021628m.g Thhalv10021769m.g Thhalv10021809m.g Thhalv10021838m.g Thhalv10021841m.g Thhalv10021852m.g Thhalv10021884m.g Thhalv10021903m.g Thhalv10021913m.g Thhalv10021949m.g Thhalv10021953m.g Thhalv10021970m.g Thhalv10022011m.g Thhalv10022018m.g Thhalv10022045m.g Thhalv10022057m.g Thhalv10022098m.g Thhalv10022137m.g Thhalv10022165m.g Thhalv10022181m.g Thhalv10022308m.g Thhalv10022314m.g Thhalv10022354m.g Thhalv10022370m.g
Thhalv10022396m.g Thhalv10022428m.g Thhalv10022453m.g Thhalv10022455m.g Thhalv10022517m.g Thhalv10022570m.g Thhalv10022606m.g Thhalv10022618m.g Thhalv10022625m.g Thhalv10022656m.g Thhalv10022661m.g Thhalv10022717m.g Thhalv10022812m.g Thhalv10022813m.g Thhalv10022822m.g Thhalv10022884m.g Thhalv10022914m.g Thhalv10022999m.g Thhalv10023043m.g Thhalv10023055m.g Thhalv10023076m.g Thhalv10023098m.g Thhalv10023139m.g Thhalv10023149m.g Thhalv10023250m.g
Thhalv10023251m.g Thhalv10023261m.g Thhalv10023263m.g Thhalv10023293m.g Thhalv10023296m.g Thhalv10023299m.g Thhalv10023401m.g Thhalv10023416m.g Thhalv10023448m.g Thhalv10023482m.g Thhalv10023507m.g Thhalv10023529m.g Thhalv10023538m.g Thhalv10023584m.g Thhalv10023590m.g Thhalv10023592m.g Thhalv10023629m.g Thhalv10023701m.g Thhalv10023760m.g Thhalv10023900m.g Thhalv10023942m.g Thhalv10023973m.g Thhalv10023995m.g Thhalv10024005m.g Thhalv10024069m.g
Thhalv10024102m.g Thhalv10024229m.g Thhalv10024312m.g Thhalv10024323m.g Thhalv10024337m.g Thhalv10024375m.g Thhalv10024397m.g Thhalv10024434m.g Thhalv10024450m.g Thhalv10024457m.g Thhalv10024467m.g Thhalv10024481m.g Thhalv10024490m.g Thhalv10024523m.g Thhalv10024589m.g Thhalv10024713m.g Thhalv10024715m.g Thhalv10024754m.g Thhalv10024755m.g Thhalv10024769m.g Thhalv10024803m.g Thhalv10024898m.g Thhalv10025032m.g Thhalv10025090m.g Thhalv10025096m.g
Thhalv10025109m.g Thhalv10025146m.g Thhalv10025156m.g Thhalv10025168m.g Thhalv10025254m.g Thhalv10025391m.g Thhalv10025415m.g Thhalv10025469m.g Thhalv10025473m.g Thhalv10025479m.g Thhalv10025512m.g Thhalv10025525m.g Thhalv10025537m.g Thhalv10025580m.g Thhalv10025662m.g Thhalv10025677m.g Thhalv10025678m.g Thhalv10025679m.g Thhalv10025687m.g Thhalv10025774m.g Thhalv10025849m.g Thhalv10025961m.g Thhalv10025996m.g Thhalv10026013m.g Thhalv10026059m.g
Thhalv10026137m.g Thhalv10026158m.g Thhalv10026167m.g Thhalv10026248m.g Thhalv10026295m.g Thhalv10026305m.g Thhalv10026361m.g Thhalv10026440m.g Thhalv10026511m.g Thhalv10026573m.g Thhalv10026609m.g Thhalv10026619m.g Thhalv10026632m.g Thhalv10026641m.g Thhalv10026651m.g Thhalv10026665m.g Thhalv10026668m.g Thhalv10026686m.g Thhalv10026728m.g Thhalv10026760m.g Thhalv10026810m.g Thhalv10026811m.g Thhalv10026834m.g Thhalv10026952m.g Thhalv10026955m.g
Thhalv10026999m.g Thhalv10027007m.g Thhalv10027031m.g Thhalv10027034m.g Thhalv10027071m.g Thhalv10027075m.g Thhalv10027076m.g Thhalv10027092m.g Thhalv10027096m.g Thhalv10027115m.g Thhalv10027211m.g Thhalv10027248m.g Thhalv10027261m.g Thhalv10027265m.g Thhalv10027267m.g Thhalv10027315m.g Thhalv10027323m.g Thhalv10027339m.g Thhalv10027375m.g Thhalv10027398m.g Thhalv10027401m.g Thhalv10027405m.g Thhalv10027406m.g Thhalv10027414m.g Thhalv10027480m.g
Thhalv10027488m.g Thhalv10027504m.g Thhalv10027538m.g Thhalv10027555m.g Thhalv10027579m.g Thhalv10027583m.g Thhalv10027606m.g Thhalv10027640m.g Thhalv10027748m.g Thhalv10027753m.g Thhalv10027814m.g Thhalv10027870m.g Thhalv10027905m.g Thhalv10027934m.g Thhalv10027958m.g Thhalv10027970m.g Thhalv10028007m.g Thhalv10028042m.g Thhalv10028061m.g Thhalv10028089m.g Thhalv10028126m.g Thhalv10028160m.g Thhalv10028185m.g Thhalv10028206m.g Thhalv10028219m.g
Thhalv10028316m.g Thhalv10028328m.g Thhalv10028412m.g Thhalv10028436m.g Thhalv10028465m.g Thhalv10028553m.g Thhalv10028570m.g Thhalv10028571m.g Thhalv10028573m.g Thhalv10028626m.g Thhalv10028644m.g Thhalv10028645m.g Thhalv10028711m.g Thhalv10028771m.g Thhalv10028926m.g Thhalv10028927m.g Thhalv10028980m.g Thhalv10029035m.g Thhalv10029057m.g Thhalv10029059m.g Thhalv10029064m.g Thhalv10029107m.g Thhalv10029108m.g Thhalv10029111m.g Thhalv10029197m.g
Thhalv10029211m.g Thhalv10029223m.g Thhalv10029225m.g Thhalv10029245m.g Thhalv10029275m.g Thhalv10029282m.g Thhalv10029326m.g Thhalv10029338m.g Thhalv10029349m.g Thhalv10029356m.g Thhalv10029369m.g Thhalv10029433m.g Thhalv10029439m.g Thhalv10029472m.g Thhalv10029488m.g Thhalv10029510m.g Thhalv10029515m.g
